# Photosynthesis > photophosphorylation > photosystem I > PS-I complex > component PsaD

Organism: Ostreococcus lucimarinus
Source: MapMan bin assignment (Mercator4 X4, Ensembl Plants 39)

Genes assigned to this bin (1):
- psaD (psaD, PSI-D, subunit II, photosystem I protein)

Identifier: 1.1.4.2.4
Parent bin: Photosynthesis > photophosphorylation > photosystem I > PS-I complex
